Organism: Beta vulgaris
Source: MapMan bin assignment (PLAZA 5.0)

Genes assigned to this bin (1):
- EL10Ac3g07193

MapMan bin: Secondary metabolism > terpenoids > carotenoid biosynthesis > carotenes > lycopene beta cyclase (LCY-b)
Identifier: 9.1.6.1.6
Parent bin: Secondary metabolism > terpenoids > carotenoid biosynthesis > carotenes
